Adenosylcobalamin biosynthesis in Croceibacterium salegens

Class: Cofactor biosynthesis. Proteins placed by automatic annotation (unreviewed entries).

Sub-pathway: adenosylcobalamin from cob(II)yrinate a,c-diamide
Step 2 of 7: corrinoid adenosyltransferase (EC 2.5.1.17). Genes: GRI89_16330 (A0A6I4SYQ1)
  2 cob(II)alamin + reduced [electron-transfer flavoprotein] + 2 ATP = 2 adenosylcob(III)alamin + 2 triphosphate + oxidized [electron-transfer flavoprotein] + 3 H(+) [RHEA:28671]
  2 cob(II)yrinate a,c diamide + reduced [electron-transfer flavoprotein] + 2 ATP = 2 adenosylcob(III)yrinate a,c-diamide + 2 triphosphate + oxidized [electron-transfer flavoprotein] + 3 H(+) [RHEA:11528]
